# Protein homeostasis > protein quality control > plastidial Hsp70 chaperone system > nucleotide exchange factor (CGE)

Organism: Coffea canephora
Source: MapMan bin assignment (PLAZA 5.0)

Genes assigned to this bin (1):
- Cc01_g05820

Identifier: 19.1.4.3
Parent bin: Protein homeostasis > protein quality control > plastidial Hsp70 chaperone system
